Organism: Botrytis fragariae. Proteins placed by automatic annotation (unreviewed entries).

Sub-pathway: malonyl-CoA from acetyl-CoA
Step 1 of 1: biotin carboxylase (EC 6.3.4.14); acetyl-CoA carboxylase (EC 6.4.1.2). Genes: Bfra_004062 (A0A8H6AUX9)
  N(6)-biotinyl-L-lysyl-[protein] + hydrogencarbonate + ATP = N(6)-carboxybiotinyl-L-lysyl-[protein] + ADP + phosphate + H(+) [RHEA:13501]
  hydrogencarbonate + acetyl-CoA + ATP = malonyl-CoA + ADP + phosphate + H(+) [RHEA:11308]

Pathway: malonyl-CoA biosynthesis (lipid metabolism) in Botrytis fragariae.
